Vibrio_splendidus_S43_bc38__testmultiplegenomes_RAST_fbamodel_SEED_model (TheMEMOLab/SalmonMicrobialGenomeAtlas_SMGA): Pyruvate metabolism
Organism: Vibrio splendidus
13 reactions and 16 genes.
The model file names no subsystems; reactions are grouped by the subsystem or pathway that their identifiers have in BiGG, VMH, KEGG or MetaCyc, so a group may be only a fragment of its pathway.

- Phosphate + Oxaloacetate + H+ <=> H2O + CO2 + Phosphoenolpyruvate in the cytosol_0. phosphate oxaloacetate carboxy lyase adding phosphatephosphoenolpyruvate forming (EC 4.1.1.31), encoded by Vibrio_splendidus_S43_bc38__testmultiplegenomes.RAST.CDS.212.
- H2O + (R)-S-Lactoylglutathione => GSH + H+ + D-Lactate in the cytosol_0. S Lactoylglutathione hydrolase (EC 3.1.2.6), encoded by Vibrio_splendidus_S43_bc38__testmultiplegenomes.RAST.CDS.750.
- (R)-S-Lactoylglutathione <=> GSH + 2-Oxopropanal in the cytosol_0. S Lactoylglutathione methylglyoxal lyase isomerizing (EC 4.4.1.5), encoded by Vibrio_splendidus_S43_bc38__testmultiplegenomes.RAST.CDS.972 or Vibrio_splendidus_S43_bc38__testmultiplegenomes.RAST.CDS.2228.
- NAD + D-Lactaldehyde <=> NADH + H+ + 2-Oxopropanal in the cytosol_0. Lactaldehyde NAD plus oxidoreductase (EC 1.1.1.21, 1.1.1.78, 1.1.1.79), encoded by Vibrio_splendidus_S43_bc38__testmultiplegenomes.RAST.CDS.2899.
- NAD + D-Lactate <=> NADH + Pyruvate + H+ in the cytosol_0. Lactate NAD plus oxidoreductase (EC 1.1.1.28), encoded by Vibrio_splendidus_S43_bc38__testmultiplegenomes.RAST.CDS.4540.
- H2O + ATP + Pyruvate => Phosphate + AMP + Phosphoenolpyruvate + 3 H+ in the cytosol_0. ATP:pyruvate,water phosphotransferase (EC 2.7.9.2), encoded by Vibrio_splendidus_S43_bc38__testmultiplegenomes.RAST.CDS.1506 or Vibrio_splendidus_S43_bc38__testmultiplegenomes.RAST.CDS.3971.
- CoA + Pyruvate => Acetyl-CoA + Formate in the cytosol_0. Acetyl-CoA:formate C-acetyltransferase (EC 2.3.1.54), encoded by Vibrio_splendidus_S43_bc38__testmultiplegenomes.RAST.CDS.1053.
- H2O + Acetyl-CoA + Glyoxalate => CoA + H+ + L-Malate in the cytosol_0. acetyl CoA glyoxylate C acetyltransferase thioester hydrolysing carboxymethyl forming (EC 2.3.3.9, 4.1.3.2), encoded by Vibrio_splendidus_S43_bc38__testmultiplegenomes.RAST.CDS.4649 or Vibrio_splendidus_S43_bc38__testmultiplegenomes.RAST.CDS.4125.
- NAD + L-Malate => NADH + CO2 + Pyruvate in the cytosol_0. S malate NAD plus oxidoreductase decarboxylating (EC 1.1.1.38, 1.1.1.39), encoded by Vibrio_splendidus_S43_bc38__testmultiplegenomes.RAST.CDS.1284.
- 2 Cytochrome c3+ + L-Lactate <=> Pyruvate + 2 H+ + 2 Cytochrome c2+ in the cytosol_0. (S)-Lactate:ferricytochrome-c 2-oxidoreductase (EC 1.1.2.3), encoded by Vibrio_splendidus_S43_bc38__testmultiplegenomes.RAST.CDS.4191.
- NADP + L-Malate => NADPH + CO2 + Pyruvate in the cytosol_0. (S)-Malate:NADP+ oxidoreductase(oxaloacetate-decarboxylating) (EC 1.1.1.40), encoded by Vibrio_splendidus_S43_bc38__testmultiplegenomes.RAST.CDS.206.
- H2O + NAD + L-Lactaldehyde <=> NADH + 2 H+ + L-Lactate in the cytosol_0. (S)-lactaldehyde:NAD+ oxidoreductase (EC 1.2.1.-, 1.2.1.21, 1.2.1.22), encoded by Vibrio_splendidus_S43_bc38__testmultiplegenomes.RAST.CDS.3612.
- H2O + Acetylphosphate => Phosphate + Acetate + H+ in the cytosol_0. Acetyl phosphate phosphohydrolase (EC 3.6.1.7), encoded by Vibrio_splendidus_S43_bc38__testmultiplegenomes.RAST.CDS.1496.